Organism: Musa acuminata
Source: BananaCyc enzyme list, placed on PMN pathways by enzyme name (computationally predicted pathway/genome database)

Reactions in order:
1. H2O + β-D-fructose 2,6-bisphosphate => phosphate + β-D-fructofuranose 6-phosphate (EC 3.1.3.46)
   enzyme: fructose-2,6-bisphosphatase, encoded by MA09_G29770, MA05_G30480, MA11_G23100, MA04_G16670
   follows step 2
2. β-D-fructofuranose 6-phosphate + ATP => H+ + β-D-fructose 2,6-bisphosphate + ADP (EC 2.7.1.105)
   enzyme: fructose-6P, 2 kinase, encoded by MA09_G29770, MA05_G30480, MA11_G23100, MA04_G16670

Genes (4): MA09_G29770, MA05_G30480, MA11_G23100, MA04_G16670

This is the pathway fructose 2,6-bisphosphate biosynthesis

Identifier: PWY66-423
Pathway class: Metabolic Regulator Biosynthesis
Evidence in the reference record: computational

Summary (from the reference record of this pathway):
General Background Fructose-2,6-bisphosphate is a potent allosteric regulator with dual simultaneous functions. It is an activator of phosphofructokinase and an inhibitor of fructose-1,6-bisphosphatase, the key rate-limiting enzymes of glycolysis and gluconeogenesis, respectively [PMID 1657152, 8393580, 7574501]. In plants β-D-fructose 2,6-bisphosphate is a key regulator of primary carbohydrate metabolism in photosynthetic tissues [PMID 10899575]. An increased concentration of intracellular β-D-fructose 2,6-bisphosphate increases glycolytic flux, while at low concentrations of the metabolite, there is a net increase in gluconeogenic flux [PMID 12379646]. The metabolic role of β-D-fructose 2,6-bisphosphate has great potential for therapeutic intervention in type II diabetes [PMID 11165514]. About this Pathway Mammals and plants have bifunctional 6-phosphofructo-2-kinase/fructose-2,6-bisphosphatases (PFK/FBPases) that catalyze both the synthesis and degradation of β-D-fructose 2,6-bisphosphate due to two independent catalytic domains in a single polypeptide chain. The kinase domain is localized within the amino-terminal part of the enzyme, and the bisphosphatase domain is in the carboxy-terminal region [PMID 16839880].TIGAR, a novel p53-inducible protein, only catalyzes the dephosphorylation of β-D-fructose 2,6-bisphosphate. In fungi two different enzymes catalyze the two functions. It has been suggested that the primary role of the enzyme is protection against oxidative stress [PMID 16839880]. It increases flux through gluconeogenesis, which increases the isomerization of β-D-fructofuranose 6-phosphate to D-glucopyranose 6-phosphate. The latter metabolite is diverted into the pentose phosphate pathway resulting in the generation of NADPH required for glutathione-peroxide redox reactions and glutathione-glutaredoxin redox reactions and production of glutathione, an important anti-oxidant.
